Organism: Alteripontixanthobacter maritimus. Proteins placed by automatic annotation (unreviewed entries).

Member: ribonucleoside-diphosphate reductase (EC 1.17.4.1). Genes: nrdA (HME9302_00162, A0A369Q648), nrdB (HME9302_00153, A0A369Q748)
  a 2'-deoxyribonucleoside 5'-diphosphate + [thioredoxin]-disulfide + H2O = a ribonucleoside 5'-diphosphate + [thioredoxin]-dithiol [RHEA:23252]

Pathway: DNA replication (genetic information processing) in Alteripontixanthobacter maritimus.
